maker-scaffold326-augustus-gene-0.38 targets
Eragrostis tef, PlantRegMap

Method: promoter motif matches that lie in conserved elements or pass the FunTFBS conservation filter

Targets with a functional binding site (FunTFBS) (35):
maker-scaffold12262-snap-gene-0.6 augustus_masked-scaffold11196-abinit-gene-0.1 maker-scaffold2528-snap-gene-1.45 maker-scaffold1073-augustus-gene-0.34 maker-scaffold1142-augustus-gene-0.33 snap_masked-scaffold116-abinit-gene-1.12 maker-scaffold5118-augustus-gene-1.25 maker-scaffold7545-augustus-gene-0.35 maker-scaffold1669-snap-gene-1.33 maker-scaffold214-augustus-gene-1.37 maker-scaffold11317-augustus-gene-0.11 maker-scaffold358-augustus-gene-1.14 maker-scaffold4784-augustus-gene-1.12 snap_masked-scaffold3223-abinit-gene-2.32 maker-scaffold509-augustus-gene-0.36 snap_masked-scaffold8542-abinit-gene-0.11 maker-scaffold8108-augustus-gene-0.7 maker-scaffold4740-augustus-gene-0.21 maker-scaffold3820-augustus-gene-0.50 maker-scaffold2281-augustus-gene-0.30 maker-scaffold1300-augustus-gene-1.49 maker-scaffold789-augustus-gene-1.23 maker-scaffold5164-snap-gene-0.66 snap_masked-scaffold1142-abinit-gene-1.20 snap_masked-scaffold17827-abinit-gene-0.2
maker-scaffold4278-snap-gene-0.37 maker-scaffold1403-augustus-gene-0.10 maker-scaffold4739-snap-gene-0.33 maker-scaffold2404-snap-gene-0.44 maker-scaffold4654-augustus-gene-0.23 maker-scaffold3732-snap-gene-1.14 maker-scaffold6831-augustus-gene-0.32 maker-scaffold5379-snap-gene-0.16 maker-scaffold6688-augustus-gene-0.23 maker-scaffold2810-snap-gene-0.25

Targets with a motif in a conserved element (266):
augustus_masked-scaffold112-abinit-gene-0.0 maker-scaffold206-snap-gene-0.27 maker-scaffold4886-snap-gene-0.13 maker-scaffold7352-snap-gene-0.33 maker-scaffold3280-snap-gene-0.39 maker-scaffold1832-snap-gene-1.49 snap_masked-scaffold3173-abinit-gene-0.23 augustus_masked-scaffold13425-abinit-gene-0.2 augustus_masked-scaffold9130-abinit-gene-0.7 snap_masked-scaffold765-abinit-gene-1.3 augustus_masked-scaffold9310-abinit-gene-0.9 maker-scaffold816-augustus-gene-2.16 augustus_masked-scaffold371-abinit-gene-2.9 maker-scaffold3730-augustus-gene-0.42 snap_masked-scaffold709-abinit-gene-0.28 snap_masked-scaffold4723-abinit-gene-0.16 maker-scaffold6577-augustus-gene-0.22 maker-scaffold150-augustus-gene-0.33 augustus_masked-scaffold3846-abinit-gene-0.0 maker-scaffold1034-augustus-gene-0.36 maker-scaffold2037-augustus-gene-3.24 maker-scaffold2828-snap-gene-1.19 snap_masked-scaffold9197-abinit-gene-0.25 augustus_masked-scaffold15305-abinit-gene-0.0 maker-scaffold5851-snap-gene-0.51
maker-scaffold12493-augustus-gene-0.9 maker-scaffold8873-augustus-gene-0.37 augustus_masked-scaffold3971-abinit-gene-0.11 maker-scaffold1834-augustus-gene-0.43 maker-scaffold8583-augustus-gene-0.24 snap_masked-scaffold11450-abinit-gene-0.12 maker-scaffold88-snap-gene-0.25 maker-scaffold1527-augustus-gene-0.17 snap_masked-scaffold2045-abinit-gene-2.30 maker-scaffold2547-augustus-gene-0.26 augustus_masked-scaffold405-abinit-gene-0.0 maker-scaffold66-snap-gene-0.16 maker-scaffold3349-augustus-gene-0.36 snap_masked-scaffold1109-abinit-gene-1.25 maker-scaffold462-augustus-gene-0.24 maker-scaffold1057-snap-gene-0.23 maker-scaffold1543-snap-gene-0.50 snap_masked-scaffold15154-abinit-gene-0.5 maker-scaffold5635-augustus-gene-0.33 maker-scaffold3908-augustus-gene-1.36 snap_masked-scaffold1929-abinit-gene-0.28 maker-scaffold1301-augustus-gene-0.40 maker-scaffold536-augustus-gene-0.10 maker-scaffold5489-snap-gene-0.30 snap_masked-scaffold472-abinit-gene-0.5
maker-scaffold2307-augustus-gene-0.29 snap_masked-scaffold684-abinit-gene-1.8 maker-scaffold1773-snap-gene-0.18 maker-scaffold8741-snap-gene-0.22 maker-scaffold13930-augustus-gene-0.6 maker-scaffold2636-snap-gene-2.47 snap_masked-scaffold5246-abinit-gene-1.3 augustus_masked-scaffold4324-abinit-gene-0.3 maker-scaffold2031-augustus-gene-0.34 maker-scaffold2730-snap-gene-0.37 maker-scaffold1734-augustus-gene-0.34 augustus_masked-scaffold2307-abinit-gene-0.11 maker-scaffold7058-augustus-gene-0.27 maker-scaffold4353-augustus-gene-1.14 augustus_masked-scaffold2528-abinit-gene-0.4 maker-scaffold1389-augustus-gene-0.41 snap_masked-scaffold3110-abinit-gene-0.14 snap_masked-scaffold4525-abinit-gene-1.8 maker-scaffold933-snap-gene-0.38 maker-scaffold5856-snap-gene-0.60 snap_masked-scaffold466-abinit-gene-0.25 augustus_masked-scaffold3244-abinit-gene-1.8 snap_masked-scaffold5427-abinit-gene-0.4 maker-scaffold12208-augustus-gene-0.2 maker-scaffold4636-snap-gene-0.29
maker-scaffold968-augustus-gene-0.27 maker-scaffold4451-augustus-gene-0.18 maker-scaffold10960-augustus-gene-2.25 maker-scaffold371-augustus-gene-0.35 maker-scaffold16675-augustus-gene-0.18 maker-scaffold1733-augustus-gene-0.20 maker-scaffold5985-augustus-gene-0.35 maker-scaffold1186-augustus-gene-0.21 snap_masked-scaffold3121-abinit-gene-0.2 maker-scaffold3541-augustus-gene-0.39 maker-scaffold2840-snap-gene-1.50 maker-scaffold2676-augustus-gene-0.55 maker-scaffold4646-augustus-gene-0.23 augustus_masked-scaffold756-abinit-gene-0.9 maker-scaffold1425-snap-gene-0.35 augustus_masked-scaffold5369-abinit-gene-0.0 maker-scaffold3330-augustus-gene-0.28 maker-scaffold9823-augustus-gene-0.14 maker-scaffold269-augustus-gene-0.35 maker-scaffold4636-augustus-gene-1.48 maker-scaffold5996-augustus-gene-0.25 maker-scaffold10372-augustus-gene-0.17 maker-scaffold1561-snap-gene-0.36 maker-scaffold10347-augustus-gene-1.19 maker-scaffold1767-snap-gene-2.35
maker-scaffold2164-augustus-gene-1.6 maker-scaffold3350-augustus-gene-0.30 maker-scaffold7938-snap-gene-0.29 maker-scaffold7338-snap-gene-0.40 augustus_masked-scaffold5043-abinit-gene-0.4 augustus_masked-scaffold3714-abinit-gene-0.6 maker-scaffold608-snap-gene-0.37 maker-scaffold3890-snap-gene-0.24 maker-scaffold4636-snap-gene-1.54 snap_masked-scaffold2395-abinit-gene-1.22 augustus_masked-scaffold5772-abinit-gene-0.2 augustus_masked-scaffold7170-abinit-gene-0.7 maker-scaffold6241-snap-gene-0.31 maker-scaffold786-augustus-gene-2.20 maker-scaffold10585-augustus-gene-0.27 maker-scaffold411-augustus-gene-0.19 augustus_masked-scaffold4353-abinit-gene-1.2 maker-scaffold19470-augustus-gene-0.5 augustus_masked-scaffold5434-abinit-gene-0.6 maker-scaffold16862-augustus-gene-0.12 snap_masked-scaffold3420-abinit-gene-0.13 snap_masked-scaffold4685-abinit-gene-1.8 maker-scaffold4655-augustus-gene-1.23 maker-scaffold1850-snap-gene-2.25 maker-scaffold3524-augustus-gene-1.33
maker-scaffold2530-augustus-gene-0.39 augustus_masked-scaffold3492-abinit-gene-0.2 maker-scaffold5509-augustus-gene-0.13 maker-scaffold775-snap-gene-0.23 maker-scaffold4359-snap-gene-0.34 maker-scaffold5505-augustus-gene-0.24 maker-scaffold21519-snap-gene-0.8 snap_masked-scaffold5654-abinit-gene-0.17 maker-scaffold4585-augustus-gene-1.33 maker-scaffold1281-snap-gene-3.42 maker-scaffold7009-snap-gene-0.43 maker-scaffold984-augustus-gene-0.37 maker-scaffold6641-augustus-gene-0.32 maker-scaffold2422-augustus-gene-0.27 maker-scaffold7713-augustus-gene-0.23 maker-scaffold7456-snap-gene-0.22 augustus_masked-scaffold1906-abinit-gene-3.4 maker-scaffold4295-augustus-gene-0.26 maker-scaffold3306-augustus-gene-1.47 maker-scaffold1441-snap-gene-0.36 augustus_masked-scaffold4752-abinit-gene-2.0 maker-scaffold4684-snap-gene-0.15 maker-scaffold5862-snap-gene-0.36 augustus_masked-scaffold8087-abinit-gene-1.6 augustus_masked-scaffold7351-abinit-gene-0.2
maker-scaffold3091-snap-gene-2.39 augustus_masked-scaffold2703-abinit-gene-0.1 maker-scaffold2885-augustus-gene-0.20 snap_masked-scaffold11414-abinit-gene-0.2 augustus_masked-scaffold324-abinit-gene-0.2 augustus_masked-scaffold7686-abinit-gene-1.5 maker-scaffold23-augustus-gene-1.40 maker-scaffold2049-snap-gene-0.26 augustus_masked-scaffold3349-abinit-gene-0.9 maker-scaffold263-augustus-gene-1.31 snap_masked-scaffold4249-abinit-gene-0.24 augustus_masked-scaffold3102-abinit-gene-0.8 maker-scaffold16893-augustus-gene-0.7 augustus_masked-scaffold12999-abinit-gene-0.2 maker-scaffold7484-augustus-gene-0.2 maker-scaffold11060-augustus-gene-0.35 maker-scaffold3737-augustus-gene-0.24 snap_masked-scaffold622-abinit-gene-0.3 snap_masked-scaffold828-abinit-gene-0.27 augustus_masked-scaffold6646-abinit-gene-0.13 augustus_masked-scaffold11358-abinit-gene-0.4 maker-scaffold9444-snap-gene-0.29 augustus_masked-scaffold5233-abinit-gene-1.0 snap_masked-scaffold1062-abinit-gene-3.23 snap_masked-scaffold2894-abinit-gene-0.15
augustus_masked-scaffold2287-abinit-gene-0.3 maker-scaffold3660-augustus-gene-0.19 maker-scaffold13065-snap-gene-0.31 snap_masked-scaffold3735-abinit-gene-0.6 augustus_masked-scaffold3349-abinit-gene-0.8 snap_masked-scaffold4579-abinit-gene-0.13 maker-scaffold3685-snap-gene-2.14 maker-scaffold254-snap-gene-0.26 maker-scaffold4524-snap-gene-1.32 maker-scaffold1677-augustus-gene-0.16 augustus_masked-scaffold620-abinit-gene-0.2 maker-scaffold164-snap-gene-0.19 augustus_masked-scaffold2528-abinit-gene-0.5 snap_masked-scaffold2732-abinit-gene-1.5 snap_masked-scaffold11269-abinit-gene-0.14 maker-scaffold159-augustus-gene-0.31 maker-scaffold1240-snap-gene-1.50 augustus_masked-scaffold2641-abinit-gene-1.1 maker-scaffold2863-augustus-gene-0.43 maker-scaffold747-augustus-gene-0.31 snap_masked-scaffold4011-abinit-gene-0.21 maker-scaffold7161-snap-gene-0.29 maker-scaffold2617-augustus-gene-0.55 snap_masked-scaffold3715-abinit-gene-0.36 maker-scaffold1642-snap-gene-0.47
augustus_masked-scaffold1278-abinit-gene-0.5 maker-scaffold3280-augustus-gene-1.30 maker-scaffold1641-snap-gene-0.43 snap_masked-scaffold4766-abinit-gene-0.32 maker-scaffold51-snap-gene-3.56 maker-scaffold7282-augustus-gene-0.57 maker-scaffold2703-snap-gene-1.62 maker-scaffold2441-snap-gene-0.3 maker-scaffold5640-snap-gene-0.33 maker-scaffold4696-augustus-gene-0.29 maker-scaffold878-augustus-gene-0.22 maker-scaffold36-augustus-gene-1.25 maker-scaffold48-augustus-gene-4.20 maker-scaffold471-snap-gene-1.7 snap_masked-scaffold5522-abinit-gene-0.22 augustus_masked-scaffold5645-abinit-gene-0.3 augustus_masked-scaffold11836-abinit-gene-0.0 snap_masked-scaffold2117-abinit-gene-0.9 maker-scaffold11307-augustus-gene-0.4 snap_masked-scaffold3473-abinit-gene-0.15 snap_masked-scaffold7245-abinit-gene-0.24 snap_masked-scaffold1383-abinit-gene-1.4 maker-scaffold372-snap-gene-0.37 maker-scaffold6153-snap-gene-0.47 maker-scaffold20904-augustus-gene-0.2
maker-scaffold13803-augustus-gene-0.31 snap_masked-scaffold8111-abinit-gene-0.21 snap_masked-scaffold1538-abinit-gene-0.12 augustus_masked-scaffold3116-abinit-gene-1.8 augustus_masked-scaffold51-abinit-gene-0.7 snap_masked-scaffold159-abinit-gene-1.28 snap_masked-scaffold5600-abinit-gene-1.27 augustus_masked-scaffold7801-abinit-gene-0.0 maker-scaffold1489-augustus-gene-0.33 maker-scaffold5643-snap-gene-1.33 augustus_masked-scaffold5579-abinit-gene-0.2 augustus_masked-scaffold7631-abinit-gene-1.5 maker-scaffold5306-augustus-gene-2.49 maker-scaffold2155-augustus-gene-1.39 maker-scaffold106-snap-gene-1.38 maker-scaffold2360-augustus-gene-2.48 augustus_masked-scaffold3290-abinit-gene-0.3 maker-scaffold1979-augustus-gene-0.27 snap_masked-scaffold3283-abinit-gene-0.37 maker-scaffold3739-snap-gene-1.43 snap_masked-scaffold2644-abinit-gene-0.12 augustus_masked-scaffold442-abinit-gene-0.11 maker-scaffold1279-augustus-gene-0.19 maker-scaffold2372-snap-gene-2.49 snap_masked-scaffold15187-abinit-gene-0.5
snap_masked-scaffold3173-abinit-gene-0.21 augustus_masked-scaffold9863-abinit-gene-0.8 maker-scaffold3142-augustus-gene-0.18 maker-scaffold6672-augustus-gene-0.32 maker-scaffold2355-snap-gene-0.29 maker-scaffold1350-augustus-gene-0.14 maker-scaffold3958-augustus-gene-2.29 maker-scaffold105-snap-gene-6.43 maker-scaffold1347-augustus-gene-0.38 maker-scaffold219-augustus-gene-1.33 maker-scaffold3788-augustus-gene-1.19 maker-scaffold36-snap-gene-0.42 maker-scaffold10787-snap-gene-0.8 maker-scaffold8648-augustus-gene-0.14 maker-scaffold573-augustus-gene-0.22 augustus_masked-scaffold1013-abinit-gene-0.10
